Purine nucleoside salvage in Pseudopedobacter saltans DSM 12145

Class: Purine metabolism. Proteins placed by automatic annotation (unreviewed entries).

Other members. Genes: Pedsa_1335 (F0SEL2)
